Type V secretion system in Parabacteroides distasonis ATCC 8503

Genome GCF_000012845.1 (Bacteroidota); 2 of 4 orthologous groups present.

- FhaC, Two-partner (type Vb) secretion system  protein, HlyB/FhaC/ShlB/HecB family (COG2831): BDI_RS08315 (WP_230321813.1, 804 aa)
- TamB, Autotransporter translocation and assembly protein TamB (COG2911): BDI_RS13340 (WP_008780638.1, 1538 aa)
Not found in this genome: Hia (COG5295), EstA (COG5571)
